Organism: Vanilla planifolia
Source: MapMan bin assignment (PLAZA 5.0)

Genes assigned to this bin (2):
- HPP92_021689
- HPP92_021714

MapMan bin: Protein homeostasis > proteolysis > serine-type peptidase activities > chloroplast Clp-type protease complex > chaperone component ClpD
Identifier: 19.4.2.9.5
Parent bin: Protein homeostasis > proteolysis > serine-type peptidase activities > chloroplast Clp-type protease complex
